Heme O biosynthesis in Caldovatus sediminis

Class: Porphyrin-containing compound metabolism. Proteins placed by automatic annotation (unreviewed entries).

Sub-pathway: heme O from protoheme
Step 1 of 1: heme o synthase (EC 2.5.1.141). Genes: ctaB (GCM10010964_19070, A0A8J3EC41)
  heme b + (2E,6E)-farnesyl diphosphate + H2O = Fe(II)-heme o + diphosphate [RHEA:28070]
